Organism: Zoysia japonica ssp. nagirizaki
Source: MapMan bin assignment (PLAZA 5.0)

Large subunit (1):
Zjn_sc00096.1.g01620.1.am.mkhc

MapMan bin: RNA biosynthesis > RNA polymerase I-dependent transcription > TFIf basal transcription factor heterodimer
Identifier: 15.2.5
Parent bin: RNA biosynthesis > RNA polymerase I-dependent transcription
Child terms with annotated genes: RNA biosynthesis > RNA polymerase I-dependent transcription > TFIf basal transcription factor heterodimer > large subunit (1)
